A KEGG organism pathway
Organism: Rhizobium sullae (Prokaryotes > Bacteria > Alphaproteobacteria > Rhizobium)
Genes are placed on KEGG's reference pathway by orthology. The organism may not use every step.

Reactions
- L-Tyrosine <=> 3-(4-Hydroxyphenyl)pyruvate. L-Tyrosine + 2-Oxoglutarate <=> 3-(4-Hydroxyphenyl)pyruvate + L-Glutamate (R00734, EC 2.6.1.1, 2.6.1.9). Catalysed by aspartate aminotransferase: N2599_11145, N2599_32715, N2599_36790; histidinol-phosphate aminotransferase: N2599_04075, hisC (N2599_16225).
- Prephenate => 3-(4-Hydroxyphenyl)pyruvate. Prephenate + NAD+ <=> 3-(4-Hydroxyphenyl)pyruvate + CO2 + NADH + H+ (R01728, EC 1.3.1.12). Catalysed by cyclohexadieny/prephenate dehydrogenase: N2599_16220.

This pathway is Novobiocin biosynthesis - Rhizobium sullae.
KEGG pathway rsul00401
Class: Metabolism > Biosynthesis of other secondary metabolites
